O-Antigen nucleotide sugar biosynthesis - Klebsiella grimontii
KEGG pathway kgr00541
Organism: Klebsiella grimontii (Prokaryotes > Bacteria > Enterobacteria > Klebsiella)
The steps and any description are KEGG's general ones. This genome's genes are matched to them by orthology.
Class: Metabolism > Glycan biosynthesis and metabolism

Und-P-alpha-L-Ara4N biosynthesis, UDP-Glc => UDP-L-Ara4FN => Und-P-alpha-L-Ara4N (module M00761, complete in this genome)
1. UDP-glucose => UDP-glucuronate. UDP-glucose + H2O + 2 NAD+ <=> UDP-glucuronate + 2 NADH + 2 H+ (R00286, EC 1.1.1.22). Catalysed by UDPglucose 6-dehydrogenase: ugd (JJJ10_09320).
2. UDP-glucuronate => UDP-L-Ara4O. UDP-glucuronate + NAD+ <=> UDP-L-Ara4O + CO2 + NADH + H+ (R07658, EC 1.1.1.305). Catalysed by UDP-4-amino-4-deoxy-L-arabinose formyltransferase / UDP-glucuronic acid dehydrogenase (UDP-4-keto-hexauronic acid decarboxylating): arnA (JJJ10_01555).
3. UDP-L-Ara4O => UDP-L-Ara4N. UDP-L-Ara4O + L-Glutamate <=> UDP-L-Ara4N + 2-Oxoglutarate (R07659, EC 2.6.1.87). Catalysed by UDP-4-amino-4-deoxy-L-arabinose-oxoglutarate aminotransferase: arnB (JJJ10_01545).
4. UDP-L-Ara4N => UDP-L-Ara4FN. 10-Formyltetrahydrofolate + UDP-L-Ara4N <=> Tetrahydrofolate + UDP-L-Ara4FN (R07660, EC 2.1.2.13). Catalysed by UDP-4-amino-4-deoxy-L-arabinose formyltransferase / UDP-glucuronic acid dehydrogenase (UDP-4-keto-hexauronic acid decarboxylating): arnA.
5. UDP-L-Ara4FN => Undecaprenyl phosphate alpha-L-Ara4FN. UDP-L-Ara4FN + di-trans,poly-cis-Undecaprenyl phosphate <=> Undecaprenyl phosphate alpha-L-Ara4FN + UDP (R07661, EC 2.4.2.53). Catalysed by undecaprenyl-phosphate 4-deoxy-4-formamido-L-arabinose transferase: arnC (JJJ10_01550).
6. Undecaprenyl phosphate alpha-L-Ara4FN => Undecaprenyl phosphate alpha-L-Ara4N. Undecaprenyl phosphate alpha-L-Ara4FN + H2O <=> Undecaprenyl phosphate alpha-L-Ara4N + Formate (R07662, EC 3.5.1.-). Catalysed by undecaprenyl phosphate-alpha-L-ara4FN deformylase: JJJ10_01560.

ADP-LDmanHep biosynthesis, sedoheptulose-7P => ADP-LDmanHep (module M00064, complete in this genome)
1. Sedoheptulose 7-phosphate <=> D-glycero-beta-D-manno-Heptose 7-phosphate (R05645, EC 5.3.1.28). Catalysed by D-sedoheptulose 7-phosphate isomerase: lpcA (JJJ10_22625).
2. D-glycero-beta-D-manno-Heptose 7-phosphate => D-glycero-beta-D-manno-Heptose 1,7-bisphosphate. ATP + D-glycero-beta-D-manno-Heptose 7-phosphate <=> ADP + D-glycero-beta-D-manno-Heptose 1,7-bisphosphate (R05646, EC 2.7.1.167). Catalysed by D-beta-D-heptose 7-phosphate kinase / D-beta-D-heptose 1-phosphate adenosyltransferase: hldE (JJJ10_03510).
3. D-glycero-beta-D-manno-Heptose 1,7-bisphosphate => D-glycero-beta-D-manno-Heptose 1-phosphate. D-glycero-beta-D-manno-Heptose 1,7-bisphosphate + H2O <=> D-glycero-beta-D-manno-Heptose 1-phosphate + Orthophosphate (R05647, EC 3.1.3.82). Catalysed by D-glycero-D-manno-heptose 1,7-bisphosphate phosphatase: gmhB (JJJ10_22725).
4. D-glycero-beta-D-manno-Heptose 1-phosphate => ADP-D-glycero-beta-D-manno-heptose. ATP + D-glycero-beta-D-manno-Heptose 1-phosphate <=> Diphosphate + ADP-D-glycero-beta-D-manno-heptose (R05644, EC 2.7.7.70). Catalysed by D-beta-D-heptose 7-phosphate kinase / D-beta-D-heptose 1-phosphate adenosyltransferase: hldE.
5. ADP-D-glycero-beta-D-manno-heptose <=> ADP-L-glycero-beta-D-manno-heptose (R05176, EC 5.1.3.20). Catalysed by ADP-L-glycero-D-manno-heptose 6-epimerase: rfaD (JJJ10_00795).

CMP-KDO biosynthesis, ribulose-5P => CMP-KDO (module M00063, complete in this genome)
1. D-Ribulose 5-phosphate <=> D-Arabinose 5-phosphate. D-Arabinose 5-phosphate <=> D-Ribulose 5-phosphate (R01530, EC 5.3.1.13). Catalysed by arabinose-5-phosphate isomerase: kdsD (JJJ10_02750).
2. D-Arabinose 5-phosphate => 3-Deoxy-D-manno-octulosonate 8-phosphate. 3-Deoxy-D-manno-octulosonate 8-phosphate + Orthophosphate <=> Phosphoenolpyruvate + D-Arabinose 5-phosphate + H2O (R03254, EC 2.5.1.55). Catalysed by 2-dehydro-3-deoxyphosphooctonate aldolase (KDO 8-P synthase): kdsA (JJJ10_11580).
3. 3-Deoxy-D-manno-octulosonate 8-phosphate => 3-Deoxy-D-manno-octulosonate. 3-Deoxy-D-manno-octulosonate 8-phosphate + H2O <=> 3-Deoxy-D-manno-octulosonate + Orthophosphate (R03350, EC 3.1.3.45). Catalysed by 3-deoxy-D-manno-octulosonate 8-phosphate phosphatase (KDO 8-P phosphatase): kdsC (JJJ10_02745).
4. 3-Deoxy-D-manno-octulosonate => CMP-3-deoxy-D-manno-octulosonate. CTP + 3-Deoxy-D-manno-octulosonate <=> Diphosphate + CMP-3-deoxy-D-manno-octulosonate (R03351, EC 2.7.7.38). Catalysed by 3-deoxy-manno-octulosonate cytidylyltransferase (CMP-KDO synthetase): kdsB (JJJ10_18425).

dTDP-L-Rha biosynthesis, Glc-1P => dTDP-L-Rha (module M00793, complete in this genome)
1. D-Glucose 1-phosphate => dTDP-glucose. dTTP + D-Glucose 1-phosphate <=> Diphosphate + dTDP-glucose (R02328, EC 2.7.7.24). Catalysed by glucose-1-phosphate thymidylyltransferase: rfbA (JJJ10_09305), rfbA (JJJ10_26725).
2. dTDP-glucose => dTDP-4-oxo-6-deoxy-D-glucose. dTDP-glucose <=> dTDP-4-oxo-6-deoxy-D-glucose + H2O (R06513, EC 4.2.1.46). Catalysed by dTDP-glucose 4,6-dehydratase: rfbB (JJJ10_09300), rffG (JJJ10_26730).
3. dTDP-4-oxo-6-deoxy-D-glucose <=> dTDP-4-dehydro-beta-L-rhamnose (R06514, EC 5.1.3.13). Catalysed by dTDP-4-dehydrorhamnose 3,5-epimerase: rfbC (JJJ10_09315).
4. dTDP-4-dehydro-beta-L-rhamnose => dTDP-L-rhamnose. dTDP-L-rhamnose + NADP+ <=> dTDP-4-dehydro-beta-L-rhamnose + NADPH + H+ (R02777, EC 1.1.1.133). Catalysed by dTDP-4-dehydrorhamnose reductase: rfbD (JJJ10_09310).

dTDP-D-Fuc4NAc biosynthesis, Glc-1P => dTDP-D-Fuc4NAc (module M01025, complete in this genome)
1. D-Glucose 1-phosphate => dTDP-glucose. Reaction R02328 (rfbA), as in step 1 of module M00793.
2. dTDP-glucose => dTDP-4-oxo-6-deoxy-D-glucose. Reaction R06513 (rfbB, rffG), as in step 2 of module M00793.
3. dTDP-4-oxo-6-deoxy-D-glucose => dTDP-4-amino-4,6-dideoxy-D-galactose. dTDP-4-amino-4,6-dideoxy-D-galactose + 2-Oxoglutarate <=> dTDP-4-oxo-6-deoxy-D-glucose + L-Glutamate (R04438, EC 2.6.1.59). Catalysed by dTDP-4-amino-4,6-dideoxygalactose transaminase: rffA (JJJ10_26715).
4. dTDP-4-amino-4,6-dideoxy-D-galactose => dTDP-4-acetamido-4,6-dideoxy-alpha-D-galactose. Acetyl-CoA + dTDP-4-amino-4,6-dideoxy-D-galactose <=> CoA + dTDP-4-acetamido-4,6-dideoxy-alpha-D-galactose (R10142, EC 2.3.1.210). Catalysed by dTDP-4-amino-4,6-dideoxy-D-galactose acyltransferase: rffC (JJJ10_26720).

UDP-ManNAcA biosynthesis, UDP-GlcNAc => UDP-ManNAcA (module M01014, complete in this genome)
1. UDP-N-acetyl-alpha-D-glucosamine <=> UDP-N-acetyl-D-mannosamine (R00420, EC 5.1.3.14). Catalysed by UDP-N-acetylglucosamine 2-epimerase (non-hydrolysing): wecB (JJJ10_26740).
2. UDP-N-acetyl-D-mannosamine => UDP-N-acetyl-D-mannosaminouronate. UDP-N-acetyl-D-mannosamine + 2 NAD+ + H2O <=> UDP-N-acetyl-D-mannosaminouronate + 2 NADH + 2 H+ (R03317, EC 1.1.1.336). Catalysed by UDP-N-acetyl-D-mannosaminuronic acid dehydrogenase: wecC (JJJ10_26735).

GDP-DDmanHep biosynthesis, sedoheptulose-7P => GDP-DDmanHep (module M01028, partly present)
1. Sedoheptulose 7-phosphate <=> D-glycero-alpha-D-manno-Heptose 7-phosphate (R09769, EC 5.3.1.28). Catalysed by D-sedoheptulose 7-phosphate isomerase: lpcA.
2. D-glycero-alpha-D-manno-Heptose 7-phosphate => D-glycero-alpha-D-manno-Heptose 1,7-bisphosphate. Reaction R09770. No gene is listed for this step.
3. D-glycero-alpha-D-manno-Heptose 1,7-bisphosphate => D-glycero-alpha-D-manno-Heptose 1-phosphate. D-glycero-alpha-D-manno-Heptose 1,7-bisphosphate + H2O <=> D-glycero-alpha-D-manno-Heptose 1-phosphate + Orthophosphate (R09771, EC 3.1.3.83). Catalysed by D-glycero-D-manno-heptose 1,7-bisphosphate phosphatase: gmhB.
4. D-glycero-alpha-D-manno-Heptose 1-phosphate => GDP-D-glycero-alpha-D-manno-heptose. Reaction R09772. No gene is listed for this step.

Further reactions
* N-Acetyl-D-mannosamine => N-Acetyl-D-mannosamine 6-phosphate. ATP + N-Acetyl-D-mannosamine <=> ADP + N-Acetyl-D-mannosamine 6-phosphate (R02705, EC 2.7.1.60). Catalysed by N-acylmannosamine kinase: JJJ10_27785.
* N-Acetylneuraminate => N-Acetyl-D-mannosamine. N-Acetylneuraminate <=> N-Acetyl-D-mannosamine + Pyruvate (R01811, EC 4.1.3.3). Catalysed by N-acetylneuraminate lyase: JJJ10_24620, JJJ10_27805.
* D-Glucose 1-phosphate <=> UDP-glucose. UTP + D-Glucose 1-phosphate <=> Diphosphate + UDP-glucose (R00289, EC 2.7.7.9). Catalysed by UTP--glucose-1-phosphate uridylyltransferase: galF (JJJ10_09225), galU (JJJ10_11725).
* N-Acetyl-alpha-D-glucosamine 1-phosphate => UDP-N-acetyl-alpha-D-glucosamine. UTP + N-Acetyl-alpha-D-glucosamine 1-phosphate <=> Diphosphate + UDP-N-acetyl-alpha-D-glucosamine (R00416, EC 2.7.7.23). Catalysed by bifunctional UDP-N-acetylglucosamine pyrophosphorylase / glucosamine-1-phosphate N-acetyltransferase: glmU (JJJ10_27695).

Modules complete in this genome
* CMP-KDO biosynthesis, ribulose-5P => CMP-KDO (M00063)
* ADP-LDmanHep biosynthesis, sedoheptulose-7P => ADP-LDmanHep (M00064)
* Und-P-alpha-L-Ara4N biosynthesis, UDP-Glc => UDP-L-Ara4FN => Und-P-alpha-L-Ara4N (M00761)
* dTDP-L-Rha biosynthesis, Glc-1P => dTDP-L-Rha (M00793)
* UDP-ManNAcA biosynthesis, UDP-GlcNAc => UDP-ManNAcA (M01014)
* dTDP-D-Fuc4NAc biosynthesis, Glc-1P => dTDP-D-Fuc4NAc (M01025)
